A KEGG organism pathway
Organism: Umezawaea sp. Da 62-37 (Prokaryotes > Bacteria > Actinomycetota > Umezawaea)
Projected from a reference pathway through KEGG orthologs, so not all of it need apply to this organism.

## Reaction sequence 1
Step 1: Nitrate <=> Nitrite. Nitrite + Acceptor + H2O <=> Nitrate + Reduced acceptor (R00798, EC 1.7.99.-). Catalysed by assimilatory nitrate reductase electron transfer subunit: RM788_30290; assimilatory nitrate reductase catalytic subunit: RM788_30285.
Step 2: Nitrite => Ammonia. Ammonia + 3 NAD+ + 2 H2O <=> Nitrite + 3 NADH + 3 H+ (R00787, EC 1.7.1.15). Catalysed by nitrite reductase (NADH) large subunit: nirB (RM788_30305); nitrite reductase (NADH) small subunit: nirD (RM788_30310).

## Further reactions
Carbamoyl phosphate => Carbamate. ATP + Carbamate <=> ADP + Carbamoyl phosphate (R01395, EC 2.7.2.2). Catalysed by carbamate kinase: RM788_03895, RM788_42620.
Ammonia => L-Glutamine. ATP + L-Glutamate + Ammonia <=> ADP + Orthophosphate + L-Glutamine (R00253, EC 6.3.1.2). Catalysed by glutamine synthetase: RM788_01875, RM788_07205, RM788_11160, RM788_30650, glnA (RM788_30730).
L-Glutamate <=> Ammonia. L-Glutamate + NAD+ + H2O <=> 2-Oxoglutarate + Ammonia + NADH + H+ (R00243, EC 1.4.1.2, 1.4.1.3). Catalysed by glutamate dehydrogenase (NAD(P)+): RM788_15090; glutamate dehydrogenase: RM788_34155.
L-Glutamate <=> Ammonia. L-Glutamate + NADP+ + H2O <=> 2-Oxoglutarate + Ammonia + NADPH + H+ (R00248, EC 1.4.1.13, 1.4.1.3). Catalysed by glutamate dehydrogenase (NAD(P)+): RM788_15090; glutamate synthase (NADPH) large chain: gltB (RM788_10095), gltB (RM788_15475); glutamate synthase (NADPH) small chain: RM788_10100, RM788_15470.
L-Glutamine => L-Glutamate. 2 L-Glutamate + NADP+ <=> L-Glutamine + 2-Oxoglutarate + NADPH + H+ (R00114, EC 1.4.1.13). Catalysed by glutamate synthase (NADPH) large chain: gltB; glutamate synthase (NADPH) small chain: RM788_10100, RM788_15470.
CO2 => HCO3-. HCO3- + H+ <=> CO2 + H2O (R10092, EC 4.2.1.1). Catalysed by carbonic anhydrase: RM788_07250, RM788_15415, RM788_27130; carbonic anhydrase: RM788_12590.
2-Nitropropane => Nitrite. Ethylnitronate + Oxygen + Reduced FMN <=> Acetaldehyde + Nitrite + FMN + H2O (R00025, EC 1.13.12.16). Catalysed by nitronate monooxygenase: RM788_34865.
Nitrile => Ammonia. Nitrile + 2 H2O <=> Carboxylate + Ammonia (R00540, EC 3.5.5.1). Catalysed by nitrilase: RM788_04275, RM788_46280.

## Other genes on the map
RM788_30300: nitrate/nitrite transporter [K02575]

Name of this pathway: Nitrogen metabolism - Umezawaea sp. Da 62-37
KEGG pathway ume00910
Class: Metabolism > Energy metabolism

The biological process of the nitrogen cycle is a complex interplay among different microorganisms catalyzing different reactions, where nitrogen is found in various oxidation states ranging from +5 in nitrate to -3 in ammonia. The core nitrogen cycle involves four reduction pathways and two oxidation pathways. Nitrogen fixation is the process of reducing atmospheric molecular nitrogen to ammonia, a biologically useful reduced form incorporated into amino acids and other vital compounds. The ability of fixing atmospheric nitrogen by the nitrogenase enzyme complex is present in restricted prokaryotes (diazotrophs). The other reduction pathways are assimilatory nitrate reduction and dissimilatory nitrate reduction both for conversion to ammonia, and denitrification. Denitrification is a respiration in which nitrate or nitrite is reduced as a terminal electron acceptor under low oxygen or anoxic conditions, producing gaseous nitrogen compounds (N2, NO and N2O) to the atmosphere. The two oxidation pathways are nitrification and anaerobic ammonium oxidation (anammox). Nitrification is the oxidation of ammonia (NH3) with oxygen into nitrite followed by the oxidation of nitrite into nitrate. The first step is performed by ammonia-oxidizing microorganisms (e.g., Nitrosomonas and Nitrosococcus) and the second step by nitrite-oxidizing microorganisms (e.g., Nitrobacter). Anammox is a biochemical process of oxidizing ammonium (NH4+) into dinitrogen gas (N2) using nitrite as an electron acceptor. It occurs in the anammoxosome, a membrane bound compartment inside the cytoplasm, of anammox bacteria (e.g., Planctomycetes).
